S-adenosyl-L-methionine biosynthesis in Parablautia intestinalis

Class: Amino-acid biosynthesis. Proteins placed by automatic annotation (unreviewed entries).

Sub-pathway: S-adenosyl-L-methionine from L-methionine
Step 1 of 1: methionine adenosyltransferase (EC 2.5.1.6). Genes: metK (D7V94_20410, A0A3A9A8P4)
  L-methionine + ATP + H2O = S-adenosyl-L-methionine + phosphate + diphosphate [RHEA:21080]
